Disease: mongolian spot
Species: Mus musculus
Database: Rat Genome Database disease ontology annotations
Description: A bluish-gray to gray-brown benign, melanocytic nevus found usually in the LUMBOSACRAL REGION of dark-skinned people, especially those of East Asian ancestry. It is usually congenital or appears shortly after birth, and disappears in childhood.
Identifier: DOID:4702
Synonyms: Mongolian Blue Spot; Mongolian macula
Parent terms: is a skin disease; is a Pigmented Nevus
Evidence codes: ISO sequence orthology

Genes annotated directly (14):
- Gnptab (N-acetylglucosamine-1-phosphate transferase, alpha and beta subunits): ISO from ClinVar PMID:25741868
- Igf1r (insulin-like growth factor I receptor): ISO from ClinVar PMID:25741868
- Dync1h1 (dynein cytoplasmic 1 heavy chain 1): ISO from ClinVar PMID:25741868
- Ankrd11 (ankyrin repeat domain 11): ISO from ClinVar PMID:25741868
- Vars2 (valyl-tRNA synthetase 2, mitochondrial): ISO from ClinVar PMID:25741868
- Chd4 (chromodomain helicase DNA binding protein 4): ISO from ClinVar PMID:25741868
- Kcnq5 (potassium voltage-gated channel, subfamily Q, member 5): ISO from ClinVar PMID:25741868
- Smpd1 (sphingomyelin phosphodiesterase 1, acid lysosomal): ISO from ClinVar PMID:12369017
- Piezo2 (piezo-type mechanosensitive ion channel component 2): ISO from ClinVar PMID:24726473
- Stxbp1 (syntaxin binding protein 1): ISO from ClinVar PMID:25741868
- Phip (pleckstrin homology domain interacting protein): ISO from ClinVar PMID:25741868
- Kcnh1 (potassium voltage-gated channel, subfamily H (eag-related), member 1): ISO from ClinVar PMID:25741868
- Syp (synaptophysin): ISO from ClinVar PMID:25741868
- Kdm5b (lysine demethylase 5B): ISO from ClinVar
